Glycerolipid metabolism in Oryza sativa subsp. japonica
Subsystem of Path2Models BMID000000141346, a genome-scale metabolic model of Oryza sativa subsp. japonica. It holds 19 reactions and 41 genes.
The model assigns no subsystems; reactions are grouped by the KEGG pathway of their KEGG reaction, so a group may be only a fragment of its pathway. Arrows are two-way because the pipeline did not curate directions.

reaction | equation | compartment | EC | gene rule | PMID
MNXR2756_i: ATP:(R)-glycerate 3-phosphotransferase | H(+) + 3-phospho-D-glycerate + ADP <=> D-glycerate + ATP | intracellular | 2.7.1.31 | LOC4324401 | -
MNXR2740_i: D-Glyceraldehyde:NAD+ oxidoreductase | H2O + D-glyceraldehyde + NAD(+) <=> 2 H(+) + NADH(2-) + D-glycerate | intracellular | 1.2.1.3 | LOC4330146 or LOC4330149 or LOC4330612 or LOC4336538 or LOC4340725 or LOC4347172 or LOC4349966 | -
MNXR60307_i: UDP-sulfoquinovose:diacylglycerol alpha-D-sulfoquinovosyltransferase | UDP + a sulfoquinovosyldiacylglycerol <=> UDP-alpha-D-6-sulfoquinovose + 1,2-diacyl-sn-glycerol | intracellular | - | LOC4325452 or LOC4332345 | -
MNXR56706_i: UDP-6-sulfo-6-deoxyglucose sulfohydrolase | H2O + UDP-alpha-D-6-sulfoquinovose <=> UDP-D-glucose(2-) + HSO(3)(-) | intracellular | 3.13.1.1 | LOC4338660 | -
MNXR36178_i: Phospholipid:1,2-diacyl-sn-glycerol O-acyltransferase | H(+) + phospholipid derivative + 1,2-diacyl-sn-glycerol <=> a triacylglycerol + monoacylglycerol phosphate | intracellular | 2.3.1.158 | LOC4347190 | -
MNXR32817_i: triacylglycerol acylhydrolase | H2O + a triacylglycerol <=> H(+) + 1,2-diacyl-sn-glycerol + fatty acid anion | intracellular | 3.1.1.3, 3.1.1.34, 3.1.1.79 | LOC4327023 or LOC4334536 or LOC4338045 | -
MNXR5828_i: acyl-CoA:1,2-diacyl-sn-glycerol O-acyltransferase | CoA + a triacylglycerol <=> acyl-CoA + 1,2-diacyl-sn-glycerol | intracellular | 2.3.1.20 | LOC4338045 or LOC4327023 or LOC4334536 | -
MNXR56929_i: UDPgalactose:1,2-diacylglycerol 3-beta-D-galactosyltransferase | H(+) + UDP + 1,2-diacyl-3-beta-D-galactosyl-sn-glycerol <=> 1,2-diacyl-sn-glycerol + UDP-alpha-D-galactose | intracellular | 2.4.1.46 | LOC4331045 or LOC4345212 or LOC4347099 | -
MNXR4097_i: 1,2-diacyl-sn-glycerol 3-phosphate phosphohydrolase | 1,2-diacyl-sn-glycerol + phosphate <=> a 1,2-diacylglycerol-3-phosphate + H2O | intracellular | 3.1.3.4, 3.1.3.81 | LOC4350917 or LOC4352615 | -
MNXR7806_i: acyl-CoA:1-acyl-sn-glycerol-3-phosphate 2-O-acyltransferase | a 1,2-diacylglycerol-3-phosphate + CoA <=> 1-acyl-sn-glycerol 3-phosphate + acyl-CoA | intracellular | 2.3.1.51 | LOC4327023 or LOC4327848 or LOC4330302 or LOC4334536 or LOC4339242 or LOC4349006 or LOC4350987 | -
MNXR6027_i: acyl-CoA:sn-glycerol-3-phosphate 1-O-acyltransferase | CoA + 1-acyl-sn-glycerol 3-phosphate <=> acyl-CoA + sn-glycerol 3-phosphate(2-) | intracellular | 2.3.1.15 | LOC4324826 or LOC4326672 or LOC4326982 or LOC4327112 or LOC4338997 or LOC4343455 or LOC4349502 or LOC4351119 | -
MNXR2771_i: ATP:glycerol 3-phosphotransferase | H(+) + sn-glycerol 3-phosphate(2-) + ADP <=> ATP + alditol | intracellular | 2.7.1.30 | LOC4337206 | -
MNXR642_i: Glycerol:NADP+ oxidoreductase | H(+) + D-glyceraldehyde + NADPH <=> NADP(+) + alditol | intracellular | 1.1.1.1, 1.1.1.2, 1.1.1.21, 1.1.1.72 | LOC4338987 | -
MNXR2452_i: sn-glycerol-3-phosphate phosphohydrolase | H2O + sn-glycerol 3-phosphate(2-) <=> alditol + phosphate | intracellular | 3.1.3.21 | LOC4337206 | -
MNXR1417_i: ATP:1,2-diacylglycerol 3-phosphotransferase | H(+) + a 1,2-diacylglycerol-3-phosphate + ADP <=> ATP + 1,2-diacyl-sn-glycerol | intracellular | 2.7.1.107 | LOC4352615 or LOC4350917 | -
MNXR26420_i: 1,2-diacyl-sn-glycerol acylhydrolase | H2O + 1,2-diacyl-sn-glycerol <=> H(+) + a monoacylglycerol + fatty acid anion | intracellular | 3.1.1.-, 3.1.1.3, 3.1.1.79 | LOC4327023 or LOC4334536 | -
MNXR15685_i: 3-beta-D-Galactosyl-1,2-diacylglycerol:mono-beta-D-galactosyldiacyl glycerol beta-D-galactosyltransferase | 2 1,2-diacyl-3-beta-D-galactosyl-sn-glycerol <=> 3-[alpha-D-galactosyl-(1->6)-beta-D-galactosyl]-1,2-diacyl-sn-glycerol + 1,2-diacyl-sn-glycerol | intracellular | 2.4.1.184 | LOC4329584 or LOC4332054 or LOC4332372 or LOC4335812 | -
MNXR57220_i: R04469 | H(+) + UDP + 3-[alpha-D-galactosyl-(1->6)-beta-D-galactosyl]-1,2-diacyl-sn-glycerol <=> UDP-alpha-D-galactose + 1,2-diacyl-3-beta-D-galactosyl-sn-glycerol | intracellular | 2.4.1.241 | LOC4329584 or LOC4332054 or LOC4332372 or LOC4335812 | -
MNXR36039_i: Digalactosyl-diacylglycerol galactohydrolase | 3-[alpha-D-galactosyl-(1->6)-beta-D-galactosyl]-1,2-diacyl-sn-glycerol + H2O <=> D-galactopyranose + 1,2-diacyl-3-beta-D-galactosyl-sn-glycerol | intracellular | 3.2.1.22 | LOC4344290 or LOC4348988 | -

Genes: LOC4324401, LOC4338660, LOC4347190, LOC4325452, LOC4332345, LOC4329584, LOC4332054, LOC4332372, LOC4335812, LOC4327023, LOC4334536, LOC4338045, LOC4331045, LOC4345212, LOC4347099, LOC4350917, LOC4352615, LOC4327848, LOC4330302, LOC4339242, LOC4349006, LOC4350987, LOC4324826, LOC4326672, LOC4326982, LOC4327112, LOC4338997, LOC4343455, LOC4349502, LOC4351119, LOC4337206, LOC4330146, LOC4330149, LOC4330612, LOC4336538, LOC4340725, LOC4347172, LOC4349966, LOC4338987, LOC4344290, LOC4348988